MapMan bin: Cell cycle organisation > DNA replication > preinitiation > origin recognition complex
Species: Tripterygium wilfordii
Database: MapMan bin assignment (PLAZA 5.0)
Identifier: 13.2.1.1
Parent bin: Cell cycle organisation > DNA replication > preinitiation
Child terms with annotated genes: Cell cycle organisation > DNA replication > preinitiation > origin recognition complex > component ORC1 (1); Cell cycle organisation > DNA replication > preinitiation > origin recognition complex > component ORC2 (2); Cell cycle organisation > DNA replication > preinitiation > origin recognition complex > component ORC3 (1); Cell cycle organisation > DNA replication > preinitiation > origin recognition complex > component ORC4 (1); Cell cycle organisation > DNA replication > preinitiation > origin recognition complex > component ORC5 (1); Cell cycle organisation > DNA replication > preinitiation > origin recognition complex > component ORC6 (1)

Cell cycle organisation > DNA replication > preinitiation > origin recognition complex > component ORC1 (1):
- TWI32G0348

Cell cycle organisation > DNA replication > preinitiation > origin recognition complex > component ORC2 (2):
- TWI53G0519
- TWI53G0792

Cell cycle organisation > DNA replication > preinitiation > origin recognition complex > component ORC3 (1):
- TWI53G1480

Cell cycle organisation > DNA replication > preinitiation > origin recognition complex > component ORC4 (1):
- TWI75G0624

Cell cycle organisation > DNA replication > preinitiation > origin recognition complex > component ORC5 (1):
TWI73G0882

Cell cycle organisation > DNA replication > preinitiation > origin recognition complex > component ORC6 (1):
TWI12G0809
